L-methionine biosynthesis via de novo pathway in Glycomyces artemisiae

Class: Amino-acid biosynthesis. Proteins placed by automatic annotation (unreviewed entries).

Sub-pathway: L-homoserine from L-aspartate
Step 1 of 3: aspartate kinase (EC 2.7.2.4). Genes: B0I28_102713 (A0A2T0UT62)
  L-aspartate + ATP = 4-phospho-L-aspartate + ADP [RHEA:23776]
Step 2 of 3: aspartate-semialdehyde dehydrogenase (EC 1.2.1.11). Genes: B0I28_102714 (A0A2T0UT41)
  L-aspartate 4-semialdehyde + phosphate + NADP(+) = 4-phospho-L-aspartate + NADPH + H(+) [RHEA:24284]
Step 3 of 3: homoserine dehydrogenase (EC 1.1.1.3). Genes: B0I28_106178 (A0A2T0UIR7)
  L-homoserine + NAD(+) = L-aspartate 4-semialdehyde + NADH + H(+) [RHEA:15757]
  L-homoserine + NADP(+) = L-aspartate 4-semialdehyde + NADPH + H(+) [RHEA:15761]

Sub-pathway: L-methionine from L-homocysteine (MetH route)
Step 1 of 1: methionine synthase (EC 2.1.1.13). Genes: B0I28_11912 (A0A2T0U4Y2)
  (6S)-5-methyl-5,6,7,8-tetrahydrofolate + L-homocysteine = (6S)-5,6,7,8-tetrahydrofolate + L-methionine [RHEA:11172]

Not placed at a step:
Other members. Genes: B0I28_102229 (A0A2T0URT7)
